Cholesterol metabolism in Phyllostomus discolor

Class: Steroid metabolism. Proteins placed by automatic annotation (unreviewed entries).

Member: cholesterol monooxygenase (side-chain-cleaving) (EC 1.14.15.6). Genes: LOC114492772 (A0A7E6DXB7)
  2 reduced [adrenodoxin] + cholesterol + O2 + 2 H(+) = (22R)-hydroxycholesterol + 2 oxidized [adrenodoxin] + H2O [RHEA:34335]
  6 reduced [adrenodoxin] + cholesterol + 3 O2 + 6 H(+) = 4-methylpentanal + pregnenolone + 6 oxidized [adrenodoxin] + 4 H2O [RHEA:35739]
  (20R,22R)-20,22-dihydroxycholesterol + 2 reduced [adrenodoxin] + O2 + 2 H(+) = 4-methylpentanal + pregnenolone + 2 oxidized [adrenodoxin] + 2 H2O [RHEA:34343]
Member: cholesterol monooxygenase (side-chain-cleaving) (EC 1.14.15.6). Genes: LOC114492772 (A0A6J2L5W7)
  6 reduced [adrenodoxin] + cholesterol + 3 O2 + 6 H(+) = 4-methylpentanal + pregnenolone + 6 oxidized [adrenodoxin] + 4 H2O [RHEA:35739]
  (20R,22R)-20,22-dihydroxycholesterol + 2 reduced [adrenodoxin] + O2 + 2 H(+) = 4-methylpentanal + pregnenolone + 2 oxidized [adrenodoxin] + 2 H2O [RHEA:34343]
  2 reduced [adrenodoxin] + cholesterol + O2 + 2 H(+) = (22R)-hydroxycholesterol + 2 oxidized [adrenodoxin] + H2O [RHEA:34335]
Member. Genes: STAR (A0A6J2MR05)
  cholesterol(in) = cholesterol(out) [RHEA:39747]
Member: adrenodoxin-NADP(+) reductase (EC 1.18.1.6); ferredoxin--NAD(P)(+) reductase (naphthalene dioxygenase ferredoxin-specific) (EC 1.18.1.7); ferredoxin--NADP(+) reductase (EC 1.18.1.2). Genes: FDXR (A0A6J2MDG4)
  2 reduced [adrenodoxin] + NADP(+) + H(+) = 2 oxidized [adrenodoxin] + NADPH [RHEA:42312]
  2 reduced [2Fe-2S]-[ferredoxin] + NADP(+) + H(+) = 2 oxidized [2Fe-2S]-[ferredoxin] + NADPH [RHEA:20125]
Member: glucosylceramidase (EC 3.2.1.45); galactosylceramidase (EC 3.2.1.46). Genes: GBA (A0A6J2KY58)
  a beta-D-glucosyl-(1<->1')-N-acylsphing-4-enine + cholesterol = cholesteryl 3-beta-D-glucoside + an N-acylsphing-4-enine [RHEA:58264]
  a beta-D-galactosyl-(1<->1')-N-acylsphing-4-enine + cholesterol = cholesteryl 3-beta-D-galactoside + an N-acylsphing-4-enine [RHEA:70235]
  1-(beta-D-galactosyl)-N-dodecanoylsphing-4-enine + cholesterol = cholesteryl 3-beta-D-galactoside + N-dodecanoylsphing-4-enine [RHEA:70255]
  cholesteryl 3-beta-D-glucoside + H2O = cholesterol + D-glucose [RHEA:11956]
  a beta-D-glucosyl-(1<->1')-N-acylsphing-4-enine + H2O = an N-acylsphing-4-enine + D-glucose [RHEA:13269]
  a beta-D-galactosyl-(1<->1')-N-acylsphing-4-enine + H2O = D-galactose + an N-acylsphing-4-enine [RHEA:14297]
  beta-D-glucosyl-N-(9Z-octadecenoyl)-sphing-4E-enine + cholesterol = N-(9Z-octadecenoyl)-sphing-4-enine + cholesteryl 3-beta-D-glucoside [RHEA:58324]
  beta-D-xylosyl-(1<->1')-N-(9Z-octadecenoyl)-sphing-4-enine + cholesterol = cholesteryl 3-beta-D-xyloside + N-(9Z-octadecenoyl)-sphing-4-enine [RHEA:70251]
  beta-D-glucosyl-(1<->1)-N-octadecanoylsphing-4-enine + cholesterol = cholesteryl 3-beta-D-glucoside + N-octadecanoylsphing-4-enine [RHEA:70311]
  beta-D-glucosyl-N-dodecanoylsphing-4-enine + cholesterol = N-dodecanoylsphing-4-enine + cholesteryl 3-beta-D-glucoside [RHEA:70307]
  beta-D-glucosyl-N-octanoylsphing-4E-enine + cholesterol = N-octanoylsphing-4-enine + cholesteryl 3-beta-D-glucoside [RHEA:70303]
  beta-D-glucosyl-(1<->1')-N-(15Z-tetracosenoyl)-sphing-4-enine + cholesterol = N-(15Z-tetracosenoyl)-sphing-4-enine + cholesteryl 3-beta-D-glucoside [RHEA:70315]
  a beta-D-xylosyl-(1<->1')-N-acylsphing-4-enine + cholesterol = cholesteryl 3-beta-D-xyloside + an N-acylsphing-4-enine [RHEA:70239]
